Phospholipid metabolism in Neokomagataea tanensis

Class: Lipid metabolism. Proteins placed by automatic annotation (unreviewed entries).

Member: acyl phosphate:glycerol-3-phosphate acyltransferase (EC 2.3.1.275). Genes: plsY (D5366_07330, A0A4Y6V8W1)
  an acyl phosphate + sn-glycerol 3-phosphate = a 1-acyl-sn-glycero-3-phosphate + phosphate [RHEA:34075]
Member: phosphate acyltransferase (EC 2.3.1.274). Genes: plsX (D5366_00605, A0A4Y6V5V8)
  a fatty acyl-[ACP] + phosphate = an acyl phosphate + holo-[ACP] [RHEA:42292]
